Urea cycle in Venturia inaequalis

Class: Nitrogen metabolism. Proteins placed by automatic annotation (unreviewed entries).

Other members. Genes: EG327_006196 (A0A8H3ULQ5)
